Amino sugar and nucleotide sugar metabolism in Mycobacterium marseillense
Subsystem of 701042.4 (emmamglass/ProbioticsAndWomensHealth), a genome-scale metabolic model of Mycobacterium marseillense. It holds 12 reactions and 17 genes.
The model file names no subsystems; reactions are grouped by the subsystem or pathway that their identifiers have in BiGG, VMH, KEGG or MetaCyc, so a group may be only a fragment of its pathway.
Identifiers like rmr:Rmar_0925 are KEGG genes, often of other species, which seem to stand in for this genome's matching genes.

1. chitobiose N-acetylglucosaminohydrolase (rxn15005_c), EC 3.2.1.52
   Chitobiose + H2O ⇌ 2 N-Acetyl-beta-D-glucosamine  (cytosol)
   Genes: rmr:Rmar_0925 or pth:PTH_2281 or rbar:AWN76_000305 or aak:AA2016_0161 or mmal:CKJ54_23015 or srm:SRM_00449

2. N-Acetyl-D-glucosamine-6-phosphate amidohydrolase (rxn01484_c), EC 3.5.1.25
   N-Acetyl-D-glucosamine 6-phosphate + H2O ⇌ D-Glucosamine phosphate + Acetate  (cytosol)
   Genes: phw:G7075_16130 or acti:UA75_30020 or mmal:CKJ54_19940

3. Phosphoglucosamine Mutase (rxn32450_c), EC 5.4.2.10
   D-Glucosamine phosphate ⇌ D-Glucosamine1-phosphate  (cytosol)
   Genes: mmal:CKJ54_20390

4. Glucosamine-1-Phosphate N-Acetyltransferase (rxn30020_c), EC 2.3.1.157
   D-Glucosamine1-phosphate + Acetyl-CoA → CoA + H+ + N-Acetyl-D-glucosamine1-phosphate  (cytosol)
   Genes: mmal:CKJ54_05150

5. Udp-N-Acetylglucosamine Diphosphorylase (rxn30068_c), EC 2.7.7.23
   N-Acetyl-D-glucosamine1-phosphate + UTP ⇌ PPi + UDP-N-acetylglucosamine  (cytosol)
   Genes: mmal:CKJ54_05150

6. Phosphoenolpyruvate:Udp-N-Acetyl-D-Glucosamine 1-Carboxyvinyl-Transferase (rxn00461_c), EC 2.5.1.7
   UDP-N-acetylglucosamine + Phosphoenolpyruvate → UDP-N-acetylglucosamine enolpyruvate + Phosphate  (cytosol)
   Genes: mmal:CKJ54_06705

7. UDP-N-acetylmuramate:NADP+ oxidoreductase (rxn02285_c), EC 1.1.1.158, 1.3.1.98
   NADP + UDP-MurNAc ⇌ NADPH + H+ + UDP-N-acetylglucosamine enolpyruvate  (cytosol)
   Genes: mmal:CKJ54_21690

8. UDP-N-acetylmuramate:NADP+ oxidoreductase (rxn02284_c), EC 1.1.1.158, 1.3.1.98
   UDP-MurNAc + NAD ⇌ NADH + H+ + UDP-N-acetylglucosamine enolpyruvate  (cytosol)
   Genes: mmal:CKJ54_21690

9. UDP-N-acetyl-D-glucosamine 2-epimerase (rxn00297_c), EC 5.1.3.14
   UDP-N-acetylglucosamine ⇌ UDP-N-acetyl-D-mannosamine  (cytosol)

10. CDP-4-dehydro-3,6-dideoxy-D-glucose:NAD+ 3-oxydoreductase (rxn02432_c), EC 1.17.1.1
   CDP-4-dehydro-3,6-dideoxy-D-glucose + H2O + NAD ⇌ CDP-4-dehydro-6-deoxy-D-glucose + NADH + H+  (cytosol)
   Genes: crz:D1345_04370 or afi:Acife_2067 or axy:AXYL_03810

11. CDP-4-dehydro-3,6-dideoxy-D-glucose:NADP+ 3-oxydoreductase (rxn02433_c), EC 1.17.1.1
   H2O + NADP + CDP-4-dehydro-3,6-dideoxy-D-glucose ⇌ NADPH + H+ + CDP-4-dehydro-6-deoxy-D-glucose  (cytosol)
   Genes: crz:D1345_04370 or afi:Acife_2067 or axy:AXYL_03810

12. Udp-4-Deoxy-4-Formamido-L-Arabinose:Undecaprenyl-Phosphate 4-Deoxy-4-Formamido-L-Arabinosyltransferase (rxn07476_c), EC 2.4.2.-, 2.7.8.30
   UDP-L-Ara4FN + H+ + Undecaprenylphosphate ⇌ Undecaprenyl phosphate alpha-L-Ara4FN + UDP  (cytosol)
   Genes: rdp:RD2015_4762

Genes: rmr:Rmar_0925, pth:PTH_2281, rbar:AWN76_000305, aak:AA2016_0161, mmal:CKJ54_23015, srm:SRM_00449, phw:G7075_16130, acti:UA75_30020, mmal:CKJ54_19940, crz:D1345_04370, afi:Acife_2067, axy:AXYL_03810, rdp:RD2015_4762, mmal:CKJ54_05150, mmal:CKJ54_06705, mmal:CKJ54_20390, mmal:CKJ54_21690